A KEGG organism pathway
Organism: Mesomycoplasma flocculare (Prokaryotes > Bacteria > Mycoplasmatota > Mesomycoplasma)
The steps and any description are KEGG's general ones. This genome's genes are matched to them by orthology.

Reactions:
Glycine <=> L-Serine. 5,10-Methylenetetrahydrofolate + Glycine + H2O <=> Tetrahydrofolate + L-Serine (R00945, EC 2.1.2.1). Catalysed by glycine hydroxymethyltransferase: glyA (MYF_02095).
Dihydrolipoylprotein => Lipoylprotein. Dihydrolipoylprotein + NAD+ <=> Lipoylprotein + NADH + H+ (R03815, EC 1.8.1.4). Catalysed by dihydrolipoyl dehydrogenase: pdhD (MYF_00890).
2-Phospho-D-glycerate <=> 3-Phospho-D-glycerate (R01518, EC 5.4.2.12). Catalysed by 2,3-bisphosphoglycerate-independent phosphoglycerate mutase: gpmI (MYF_02875).

Name of this pathway: Glycine, serine and threonine metabolism - Mesomycoplasma flocculare
KEGG pathway mfq00260
Class: Metabolism > Amino acid metabolism

Serine is derived from 3-phospho-D-glycerate, an intermediate of glycolysis, and glycine is derived from serine. Threonine is an essential amino acid, which animals cannot synthesize. In bacteria and plants, threonine is derived from aspartate.
